A KEGG organism pathway
Organism: Salipiger abyssi (Prokaryotes > Bacteria > Alphaproteobacteria > Salipiger)
The steps and any description are KEGG's general ones. This genome's genes are matched to them by orthology.

[Reaction sequence 1]
1) L-Aspartate => 4-Phospho-L-aspartate. ATP + L-Aspartate <=> ADP + 4-Phospho-L-aspartate (R00480, EC 2.7.2.4). Catalysed by aspartate kinase: Ga0080574_TMP1202, Ga0080574_TMP4670.
2) 4-Phospho-L-aspartate => L-Aspartate 4-semialdehyde. L-Aspartate 4-semialdehyde + Orthophosphate + NADP+ <=> 4-Phospho-L-aspartate + NADPH + H+ (R02291, EC 1.2.1.11). Catalysed by aspartate-semialdehyde dehydrogenase: Ga0080574_TMP2066.
3) L-Aspartate 4-semialdehyde => L-2,4-Diaminobutanoate. L-Glutamate + L-Aspartate 4-semialdehyde <=> 2-Oxoglutarate + L-2,4-Diaminobutanoate (R06977, EC 2.6.1.76). Catalysed by diaminobutyrate-2-oxoglutarate transaminase: Ga0080574_TMP4668; L-2,4-diaminobutyrate transaminase: Ga0080574_TMP1262.
4) L-2,4-Diaminobutanoate => N(gamma)-Acetyldiaminobutyrate. L-2,4-Diaminobutanoate + Acetyl-CoA <=> N(gamma)-Acetyldiaminobutyrate + CoA (R06978, EC 2.3.1.178). Catalysed by L-2,4-diaminobutyric acid acetyltransferase: Ga0080574_TMP4667.
5) N(gamma)-Acetyldiaminobutyrate => Ectoine. N(gamma)-Acetyldiaminobutyrate <=> H2O + Ectoine (R06979, EC 4.2.1.108). Catalysed by L-ectoine synthase: Ga0080574_TMP4669.

[Reaction sequence 2]
1) 3-Phospho-D-glycerate <=> 3-Phosphonooxypyruvate. 3-Phospho-D-glycerate + NAD+ <=> 3-Phosphonooxypyruvate + NADH + H+ (R01513, EC 1.1.1.95). Catalysed by D-3-phosphoglycerate dehydrogenase / 2-oxoglutarate reductase: Ga0080574_TMP1827.
2) 3-Phosphonooxypyruvate <=> O-Phospho-L-serine. O-Phospho-L-serine + 2-Oxoglutarate <=> 3-Phosphonooxypyruvate + L-Glutamate (R04173, EC 2.6.1.52). Catalysed by phosphoserine aminotransferase: Ga0080574_TMP1828.
3) O-Phospho-L-serine => L-Serine. O-Phospho-L-serine + H2O <=> L-Serine + Orthophosphate (R00582, EC 3.1.3.3). Catalysed by phosphoserine phosphatase: Ga0080574_TMP2847.

[Reaction sequence 3]
1) Choline => Betaine aldehyde. Choline + Acceptor <=> Betaine aldehyde + Reduced acceptor (R01025, EC 1.1.99.1). Catalysed by choline dehydrogenase: Ga0080574_TMP1128, Ga0080574_TMP3570.
2) Betaine aldehyde => Betaine. Betaine aldehyde + NAD+ + H2O <=> Betaine + NADH + 2 H+ (R02565, EC 1.2.1.8). Catalysed by betaine-aldehyde dehydrogenase: Ga0080574_TMP2116, Ga0080574_TMP335, Ga0080574_TMP337, Ga0080574_TMP3692. Alternatively: Betaine aldehyde + NADP+ + H2O <=> Betaine + NADPH + 2 H+ (R02566, EC 1.2.1.8). Catalysed by betaine-aldehyde dehydrogenase: Ga0080574_TMP2116, Ga0080574_TMP335, Ga0080574_TMP337, Ga0080574_TMP3692.

[Reaction sequence 4]
1) Glycine + Lipoylprotein <=> [Protein]-S8-aminomethyldihydrolipoyllysine + CO2 (R03425, EC 1.4.4.2). Catalysed by glycine cleavage system P protein (glycine dehydrogenase): Ga0080574_TMP2224.
2) [Protein]-S8-aminomethyldihydrolipoyllysine + Tetrahydrofolate <=> Dihydrolipoylprotein + 5,10-Methylenetetrahydrofolate + Ammonia (R04125, EC 2.1.2.10). Catalysed by glycine cleavage system T protein (aminomethyltransferase): Ga0080574_TMP1124, Ga0080574_TMP2226, Ga0080574_TMP430.
3) Dihydrolipoylprotein => Lipoylprotein. Dihydrolipoylprotein + NAD+ <=> Lipoylprotein + NADH + H+ (R03815, EC 1.8.1.4). Catalysed by dihydrolipoyl dehydrogenase: Ga0080574_TMP1013, Ga0080574_TMP2413, Ga0080574_TMP3129, Ga0080574_TMP826.
4) From the substrate of step 2: Glycine + Tetrahydrofolate => Ammonia + 5,10-Methylenetetrahydrofolate. Glycine + Tetrahydrofolate + NAD+ <=> 5,10-Methylenetetrahydrofolate + Ammonia + CO2 + NADH + H+ (R01221, EC 1.4.1.27). Catalysed by glycine cleavage system P protein (glycine dehydrogenase): Ga0080574_TMP2224; dihydrolipoyl dehydrogenase: Ga0080574_TMP1013, Ga0080574_TMP2413, Ga0080574_TMP3129, Ga0080574_TMP826; glycine cleavage system T protein (aminomethyltransferase): Ga0080574_TMP1124, Ga0080574_TMP2226, Ga0080574_TMP430; glycine cleavage system H protein: Ga0080574_TMP2225.

[Reaction sequence 5 (genes listed for only part of it)]
1) L-Aspartate => 4-Phospho-L-aspartate. Reaction R00480 (Ga0080574_TMP1202, Ga0080574_TMP4670), as in step 1 of reaction sequence 1.
2) 4-Phospho-L-aspartate => L-Aspartate 4-semialdehyde. Reaction R02291 (Ga0080574_TMP2066), as in step 2 of reaction sequence 1.
3) L-Aspartate 4-semialdehyde <=> L-Homoserine. L-Homoserine + NAD+ <=> L-Aspartate 4-semialdehyde + NADH + H+ (R01773, EC 1.1.1.3). Catalysed by homoserine dehydrogenase: Ga0080574_TMP866. Alternatively: L-Homoserine + NADP+ <=> L-Aspartate 4-semialdehyde + NADPH + H+ (R01775, EC 1.1.1.3). Catalysed by homoserine dehydrogenase: Ga0080574_TMP866.
4) L-Homoserine => O-Phospho-L-homoserine. Reaction R01771. No gene is listed for this step.
5) O-Phospho-L-homoserine => L-Threonine. O-Phospho-L-homoserine + H2O <=> L-Threonine + Orthophosphate (R01466, EC 4.2.3.1). Catalysed by threonine synthase: Ga0080574_TMP1441.

[Reaction sequence 6 (genes listed for only part of it)]
1) Betaine => N,N-Dimethylglycine. Reaction R13016. No gene is listed for this step.
2) N,N-Dimethylglycine => Sarcosine. Reaction R01564 or R01565 or R13028. No gene is listed for this step.
3) Sarcosine => Glycine. Sarcosine + H2O + Oxygen <=> Glycine + Formaldehyde + Hydrogen peroxide (R00610, EC 1.5.3.1). Catalysed by sarcosine oxidase, subunit alpha: Ga0080574_TMP398, Ga0080574_TMP4801; sarcosine oxidase, subunit beta: Ga0080574_TMP396, Ga0080574_TMP4807; sarcosine oxidase, subunit delta: Ga0080574_TMP397, Ga0080574_TMP4802; sarcosine oxidase, subunit gamma: Ga0080574_TMP399, Ga0080574_TMP4800. Alternatively: Sarcosine + Tetrahydrofolate + Oxygen <=> Glycine + 5,10-Methylenetetrahydrofolate + Hydrogen peroxide (R12967, EC 1.5.3.24). Catalysed by sarcosine oxidase, subunit alpha: Ga0080574_TMP398, Ga0080574_TMP4801; sarcosine oxidase, subunit beta: Ga0080574_TMP396, Ga0080574_TMP4807; sarcosine oxidase, subunit delta: Ga0080574_TMP397, Ga0080574_TMP4802; sarcosine oxidase, subunit gamma: Ga0080574_TMP399, Ga0080574_TMP4800.
4) Glycine <=> L-Serine. 5,10-Methylenetetrahydrofolate + Glycine + H2O <=> Tetrahydrofolate + L-Serine (R00945, EC 2.1.2.1). Catalysed by glycine hydroxymethyltransferase: Ga0080574_TMP1249, Ga0080574_TMP400, Ga0080574_TMP421.
5) L-Serine => Pyruvate. L-Serine <=> Pyruvate + Ammonia (R00220, EC 4.3.1.17, 4.3.1.19). Catalysed by L-serine dehydratase: Ga0080574_TMP401, Ga0080574_TMP422; threonine dehydratase: Ga0080574_TMP2069, Ga0080574_TMP2272, Ga0080574_TMP3081, Ga0080574_TMP3451.

[Reaction sequence 7 (genes listed for only part of it)]
1) Ectoine => N(alpha)-Acetyl-L-2,4-diaminobutyrate. Ectoine + H2O <=> N(alpha)-Acetyl-L-2,4-diaminobutyrate (R09800, EC 3.5.4.44). Catalysed by ectoine hydrolase: Ga0080574_TMP3094.
2) N(alpha)-Acetyl-L-2,4-diaminobutyrate => L-2,4-Diaminobutanoate. Reaction R09801. No gene is listed for this step.
3) L-2,4-Diaminobutanoate => L-Aspartate 4-semialdehyde. Reaction R06977 (Ga0080574_TMP4668, Ga0080574_TMP1262), as in step 3 of reaction sequence 1.
4) L-Aspartate 4-semialdehyde => L-Aspartate. L-Aspartate 4-semialdehyde + NAD+ + H2O <=> L-Aspartate + NADH + H+ (R09805, EC 1.2.1.-). Catalysed by aspartate-semialdehyde dehydrogenase: Ga0080574_TMP1261.

[Further reactions]
* 5-Hydroxyectoine <=> (2S,3S)-2-Acetamido-3-hydroxy-4-aminobutyrate. 5-Hydroxyectoine + H2O <=> (2S,3S)-2-Acetamido-3-hydroxy-4-aminobutyrate (R13638, EC 3.5.4.44). Catalysed by ectoine hydrolase: Ga0080574_TMP3094.
* L-Threonine <=> Glycine. L-Threonine <=> Glycine + Acetaldehyde (R00751, EC 4.1.2.48). Catalysed by threonine aldolase: Ga0080574_TMP1719.
* Glycine <=> L-2-Amino-3-oxobutanoic acid. Acetyl-CoA + Glycine <=> CoA + L-2-Amino-3-oxobutanoic acid (R00371, EC 2.3.1.29). Catalysed by glycine C-acetyltransferase: Ga0080574_TMP4542.
* Glycine <=> Glyoxylate. Glycine + 2-Oxoglutarate <=> Glyoxylate + L-Glutamate (R00372, EC 2.6.1.44). Catalysed by alanine-glyoxylate transaminase / serine-glyoxylate transaminase / serine-pyruvate transaminase: Ga0080574_TMP3514.
* Creatine => Sarcosine. Creatine + H2O <=> Sarcosine + Urea (R01566, EC 3.5.3.3). Catalysed by creatinase: Ga0080574_TMP2148.
* Glycine => 5-Aminolevulinate. Succinyl-CoA + Glycine <=> 5-Aminolevulinate + CoA + CO2 (R00830, EC 2.3.1.37). Catalysed by 5-aminolevulinate synthase: Ga0080574_TMP4619.
* Glycine <=> L-Allothreonine. L-Allothreonine <=> Glycine + Acetaldehyde (R06171, EC 4.1.2.48). Catalysed by threonine aldolase: Ga0080574_TMP1719.
* L-Threonine => 2-Oxobutanoate. L-Threonine <=> 2-Oxobutanoate + Ammonia (R00996, EC 4.3.1.19). Catalysed by threonine dehydratase: Ga0080574_TMP2069, Ga0080574_TMP2272, Ga0080574_TMP3081, Ga0080574_TMP3451.
* L-Threonine => L-2-Amino-3-oxobutanoic acid. L-Threonine + NAD+ <=> L-2-Amino-3-oxobutanoic acid + NADH + H+ (R01465, EC 1.1.1.103). Catalysed by threonine 3-dehydrogenase: Ga0080574_TMP4541.
* L-Serine <=> Hydroxypyruvate. L-Serine + Pyruvate <=> Hydroxypyruvate + L-Alanine (R00585, EC 2.6.1.51). Catalysed by alanine-glyoxylate transaminase / serine-glyoxylate transaminase / serine-pyruvate transaminase: Ga0080574_TMP3514.
* L-Serine <=> Glycine. L-Serine + Glyoxylate <=> Hydroxypyruvate + Glycine (R00588, EC 2.6.1.45). Catalysed by alanine-glyoxylate transaminase / serine-glyoxylate transaminase / serine-pyruvate transaminase: Ga0080574_TMP3514.
* D-Serine <=> Pyruvate. D-Serine <=> Pyruvate + Ammonia (R00221, EC 4.3.1.18). Catalysed by D-serine dehydratase: Ga0080574_TMP88.
* L-Serine => Phosphatidylserine. CDP-diacylglycerol + L-Serine <=> CMP + Phosphatidylserine (R01800, EC 2.7.8.8). Catalysed by CDP-diacylglycerol---serine O-phosphatidyltransferase: Ga0080574_TMP1574.
* L-Serine => L-Tryptophan. L-Serine + Indoleglycerol phosphate <=> L-Tryptophan + D-Glyceraldehyde 3-phosphate + H2O (R02722, EC 4.2.1.20). Catalysed by tryptophan synthase alpha chain: Ga0080574_TMP3753; tryptophan synthase beta chain: Ga0080574_TMP1046.
* D-Glycerate <=> Hydroxypyruvate. D-Glycerate + NAD+ <=> Hydroxypyruvate + NADH + H+ (R01388, EC 1.1.1.81). Catalysed by glyoxylate/hydroxypyruvate reductase: Ga0080574_TMP1132, Ga0080574_TMP3186, Ga0080574_TMP3608.
* D-Glycerate <=> Hydroxypyruvate. D-Glycerate + NADP+ <=> Hydroxypyruvate + NADPH + H+ (R01392, EC 1.1.1.79, 1.1.1.81). Catalysed by glyoxylate/hydroxypyruvate reductase: Ga0080574_TMP1132, Ga0080574_TMP3186, Ga0080574_TMP3608.
* D-Glycerate => 2-Phospho-D-glycerate. D-Glycerate + ATP <=> 2-Phospho-D-glycerate + ADP (R08572, EC 2.7.1.165). Catalysed by glycerate 2-kinase: Ga0080574_TMP4169.
* 2-Phospho-D-glycerate <=> 3-Phospho-D-glycerate (R01518, EC 5.4.2.11, 5.4.2.12). Catalysed by 2,3-bisphosphoglycerate-independent phosphoglycerate mutase: Ga0080574_TMP2406; 2,3-bisphosphoglycerate-dependent phosphoglycerate mutase: Ga0080574_TMP3822.

[Compounds on the reference map, across all species]
CO2; Ammonia; Pyruvate; Glycine; Glyoxylate; L-Aspartate; L-Serine; L-Tryptophan; L-Cysteine; Tetrahydrofolate; 2-Oxobutanoate; Choline; 5,10-Methylenetetrahydrofolate; Hydroxypyruvate; L-Threonine; 3-Phospho-D-glycerate; Sarcosine; D-Glycerate; L-Homoserine; Creatine; 5-Aminolevulinate; L-Aspartate 4-semialdehyde; Methylglyoxal; Betaine aldehyde; Guanidinoacetate; 2-Phospho-D-glycerate; Betaine; D-Serine; 1,3-Diaminopropane; O-Phospho-L-serine; N,N-Dimethylglycine; O-Phospho-L-homoserine; [Protein]-S8-aminomethyldihydrolipoyllysine; Aminoacetone; Lipoylprotein; L-Cystathionine; Phosphatidylserine; Dihydrolipoylprotein; 4-Phospho-L-aspartate; (R)-1-Aminopropan-2-ol; 3-Phosphonooxypyruvate; L-2,4-Diaminobutanoate; L-2-Amino-3-oxobutanoic acid; L-Allothreonine; Ectoine; N(gamma)-Acetyldiaminobutyrate; 5-Hydroxyectoine; N(alpha)-Acetyl-L-2,4-diaminobutyrate

Name of this pathway: Glycine, serine and threonine metabolism - Salipiger abyssi
KEGG pathway paby00260
Class: Metabolism > Amino acid metabolism

Serine is derived from 3-phospho-D-glycerate, an intermediate of glycolysis, and glycine is derived from serine. Threonine is an essential amino acid, which animals cannot synthesize. In bacteria and plants, threonine is derived from aspartate.

[Modules complete in this genome]
* Serine biosynthesis, glycerate-3P => serine (M00020)
* Ectoine biosynthesis, aspartate => ectoine (M00033)
* Betaine biosynthesis, choline => betaine (M00555)
* Glycine cleavage system (M00621)

[Related pathways]
* Glycolysis / Gluconeogenesis; Citrate cycle (TCA cycle); Purine metabolism; Alanine, aspartate and glutamate metabolism; Cysteine and methionine metabolism; Valine, leucine and isoleucine biosynthesis; Lysine biosynthesis; Arginine and proline metabolism; Cyanoamino acid metabolism; D-Amino acid metabolism; Glycerophospholipid metabolism; Sphingolipid metabolism; Pyruvate metabolism; Glyoxylate and dicarboxylate metabolism; Propanoate metabolism; Methane metabolism; Porphyrin metabolism; Sulfur metabolism
